Pathway: Tetracycline biosynthesis - Natronosporangium hydrolyticum
KEGG pathway nhy00253
Organism: Natronosporangium hydrolyticum (Prokaryotes > Bacteria > Actinomycetota > Natronosporangium)
Genes are placed on KEGG's reference pathway by orthology. The organism may not use every step.
Class: Metabolism > Metabolism of terpenoids and polyketides

Tetracyclines are aromatic polyketide antibiotics produced by Streptomyces species via type II polyketide synthases (PKSs). Tetracyclines contain a linear tetracyclic skeleton, which is formed from a malonamate starter unit and malonyl-CoA extender units through a common polyketide pathway. This diagram shows biosynthesis of naturally occurring tetracyclines (tetracycline, oxytetracycline and chlortetracycline) via a common intermediate anhydrotetracycline.

Reactions:
- Malonyl-CoA + Malonamoyl-[acyl-carrier protein] => 18-Carbamoyl-3,5,7,9,11,13,15,17-octaoxooctadecanoyl-[acp]. Malonamoyl-[acyl-carrier protein] + 8 Malonyl-CoA <=> 18-Carbamoyl-3,5,7,9,11,13,15,17-octaoxooctadecanoyl-[acp] + 8 CO2 + 8 CoA (R11516, EC 2.3.1.260). Catalysed by minimal PKS ketosynthase (KS/KS alpha): JQS43_06235; minimal PKS chain-length factor (CLF/KS beta): JQS43_06230; minimal PKS acyl carrier protein: JQS43_06225.
- 18-Carbamoyl-3,5,7,9,11,13,15,17-octaoxooctadecanoyl-[acp] => C-9 Reduced nonaketamide. 18-Carbamoyl-3,5,7,9,11,13,15,17-octaoxooctadecanoyl-[acp] + NADPH + H+ <=> C-9 Reduced nonaketamide + NADP+ (R06642, EC 1.1.1.-). Catalysed by ketoreductase: fabG (JQS43_06220).

Other genes on the map:
- JQS43_08500: flavin reductase family protein [K21297; EC 1.5.1.36]

Compounds on the reference map, across all species:
Malonyl-CoA; Malonyl-[acyl-carrier protein]; Anhydrotetracycline; 5a,11a-Dehydrotetracycline; Tetracycline; Chlortetracycline; Oxytetracycline; 4-Keto-anhydrotetracycline; 4-Hydroxy-6-methylpretetramide; 6-Methylpretetramide; 4-Amino-anhydrotetracycline; 18-Carbamoyl-3,5,7,9,11,13,15,17-octaoxooctadecanoyl-[acp]; C-9 Reduced nonaketamide; Nonaketamide monocyclic intermediate; Nonaketamide tricyclic intermediate; Pretetramid; 5a,11a-Dehydrooxytetracycline; 11a-Hydroxytetracycline; Malonamoyl-[acyl-carrier protein]; 11a-Hydroxyoxytetracycline; 11a-Hydroxy-7-chlortetracycline

Drugs:
- Tetracycline (JAN/USP/INN); Chlortetracycline (INN)

Related pathways:
- Biosynthesis of type II polyketide backbone
